Organism: Marinomonas fungiae. Proteins placed by automatic annotation (unreviewed entries).

Other members. Genes: Ga0061065_101385 (A0A0K6IHI4)

Pathway: siroheme biosynthesis (porphyrin-containing compound metabolism) in Marinomonas fungiae.
